Polar auxin transport

Organism: Dioscorea rotundata
Source: Plant Reactome R-DRO-8858053; GO: auxin polar transport (GO:0009926)

Inferred computationally, by protein orthology, from the curated rice pathway; names of forms and residue numbers follow that pathway's proteins.

Part of: Auxin transport; Root gravitropism

Steps (the source gives no order; links and order are inferred where one step's product is used by another):

(1) Auxin efflux transport (plasma membrane)
IAA(-) [cytosol] -> IAA(-) [periplasmic space]
Catalysed by: (PIN) Auxin efflux transporter [plasma membrane], auxin efflux transmembrane transporter activity
Where:
  IAA(-) = indole-3-acetate
  (PIN) Auxin efflux transporter = any of Homologues of PIN1d, LOC120279341, LOC120259198
  Homologues of PIN1d = any of LOC120264375, LOC120268234
Followed by: step 2

(2) Auxin influx transport (plasma membrane)
IAA(-) [periplasmic space] -> IAA(-) [cytosol]
Catalysed by: LOC120279163 [plasma membrane], iron-nicotianamine transmembrane transporter activity
Followed by: step 1

Members (5): LOC120259198, LOC120264375, LOC120268234, LOC120279163, LOC120279341